Vitamin B6 metabolism in unclassified Coprococcus (metagenomic species pangenome msp_1388)
Subsystem of Gut microbiome atlas model msp_1388, a genome-scale metabolic model of unclassified Coprococcus (metagenomic species pangenome msp_1388). It holds 7 reactions.
The model file names no subsystems; reactions are grouped by the subsystem or pathway that their identifiers have in BiGG, VMH, KEGG or MetaCyc, so a group may be only a fragment of its pathway.

1. ATP:pyridoxal 5'-phosphotransferase, EC 2.7.1.35
   ATP + Pyridoxal -> ADP + Pyridoxal phosphate  (cytosol)

2. ATP:pyridoxal 5'-phosphotransferase, EC 2.7.1.35
   ATP + Pyridoxol -> ADP + Pyridoxine phosphate  (cytosol)

3. ATP:pyridoxal 5'-phosphotransferase, EC 2.7.1.35
   ATP + PM -> ADP + Pyridoxamine phosphate  (cytosol)

4. 4-Pyridoxolactone lactonohydrolase, EC 3.1.1.27
   H2O + 4-Pyridoxolactone -> H+ + 4-Pyridoxate  (cytosol)

5. O-Phospho-4-hydroxy-L-threonine phospho-lyase (adding water), EC 4.2.3.1
   H2O + 4-(Phosphonooxy)-threonine -> Phosphate + H+ + 4-Hydroxy-L-threonine  (cytosol)

6. NAD-dependent threonine 4-phosphate dehydrogenase, EC 1.1.1.262
   NAD + 4-(Phosphonooxy)-threonine <-> NADH + H+ + 2-Amino-3-oxo-4-phosphonooxybutyrate  (cytosol)

7. rxn05116
   H+ + 2-Amino-3-oxo-4-phosphonooxybutyrate -> CO2 + 3-Amino-2-oxopropyl phosphate  (cytosol)